L-valine degradation in Nocardia veterana

Class: Amino-acid degradation. Proteins placed by automatic annotation (unreviewed entries).

Member: 3-hydroxyisobutyrate dehydrogenase (EC 1.1.1.31). Genes: mmsB (HGA07_26530, A0A7X6RKX4)
  3-hydroxy-2-methylpropanoate + NAD(+) = 2-methyl-3-oxopropanoate + NADH + H(+) [RHEA:17681]
